KBase model GCF_000764555.1: Amino sugar and nucleotide sugar metabolism
Organism: Candidatus Francisella endociliophora
9 reactions and 8 genes.
The model file names no subsystems; reactions are grouped by the subsystem or pathway that their identifiers have in BiGG, VMH, KEGG or MetaCyc, so a group may be only a fragment of its pathway.

1. N-Acetyl-D-glucosamine-6-phosphate amidohydrolase (rxn01484_c0), EC 3.5.1.25
   H2O + N-Acetyl-D-glucosamine 6-phosphate <=> Acetate + D-Glucosamine phosphate  (cytosol)
   Genes: QI37_RS00340
   KEGG R02059

2. D-glucosamine-6-phosphate aminohydrolase (ketol isomerizing) (rxn00552_c0), EC 3.5.99.6
   H2O + D-Glucosamine phosphate => NH3 + D-fructose-6-phosphate  (cytosol)
   Genes: QI37_RS02145
   KEGG R00765

3. D-Glucosamine 1-phosphate 1,6-phosphomutase (rxn01485_c0), EC 5.4.2.10
   D-Glucosamine1-phosphate <=> D-Glucosamine phosphate  (cytosol)
   Genes: QI37_RS05440
   KEGG R02060

4. UDP-N-acetylmuramate:NADP+ oxidoreductase (rxn02285_c0), EC 1.1.1.158, 1.3.1.98
   NADP + UDP-MurNAc <=> NADPH + H+ + UDP-N-acetylglucosamine enolpyruvate  (cytosol)
   Genes: QI37_RS04285
   KEGG R03192

5. Phosphoenolpyruvate:UDP-N-acetyl-D-glucosamine 1-carboxyvinyl-transferase (rxn00461_c0), EC 2.5.1.7
   UDP-N-acetylglucosamine + Phosphoenolpyruvate <=> Phosphate + UDP-N-acetylglucosamine enolpyruvate  (cytosol)
   Genes: QI37_RS04290
   KEGG R00660

6. chitobiose N-acetylglucosaminohydrolase (rxn00016_c0), EC 3.2.1.52
   H2O + Chitobiose => 2 N-Acetyl-D-glucosamine  (cytosol)
   Genes: QI37_RS01315
   KEGG R00022

7. Acetyl-CoA:D-glucosamine-1-phosphate N-acetyltransferase (rxn03638_c0), EC 2.3.1.157
   Acetyl-CoA + D-Glucosamine1-phosphate => CoA + H+ + N-Acetyl-D-glucosamine1-phosphate  (cytosol)
   Genes: QI37_RS04075
   KEGG R05332

8. UTP:N-acetyl-alpha-D-glucosamine-1-phosphate uridylyltransferase (rxn00293_c0), EC 2.7.7.23
   UTP + N-Acetyl-D-glucosamine1-phosphate <=> PPi + UDP-N-acetylglucosamine  (cytosol)
   Genes: QI37_RS04075
   KEGG R00416

9. UDP-N-acetyl-D-glucosamine 4-epimerase (rxn00295_c0), EC 5.1.3.2, 5.1.3.7
   UDP-N-acetylglucosamine <=> UDP-N-acetyl-D-galactosamine  (cytosol)
   Genes: QI37_RS02640
   KEGG R00418

Genes: QI37_RS02640, QI37_RS00340, QI37_RS02145, QI37_RS04285, QI37_RS04290, QI37_RS01315, QI37_RS04075, QI37_RS05440